Organism: Rattus norvegicus (translated from human by orthology)
Evidence: text mining, prediction, high-throughput screens or automatic expansion of pathway diagrams; not curated as such by hand

Text-mined or predicted regulation:
- Transcription factors without a cited paper, each regulates transcription of [this gene product]: A0A8I5ZMQ8, Egr1, Ets1, Fos, Foxa1, Gata3, Hnf4a, Tfap2c, Tp53 [PAZAR, DoRothEA confidence D]

Target: Aasdhppt
Identifier: B2RYJ4
Protein name: L-aminoadipate-semialdehyde dehydrogenase-phosphopantetheinyl transferase